Organism: Panicum virgatum
Source: PlantRegMap (part 1 of 3)

Genes with the motif in their promoter (3269):
Pavir.6KG088200, Pavir.8KG241400, Pavir.8NG014100, Pavir.7KG361700, Pavir.9NG452800, Pavir.8NG251700, Pavir.6KG039100, Pavir.1KG186200, Pavir.8KG167500, Pavir.9KG382700, Pavir.8KG345500, Pavir.1NG050200, Pavir.1KG285400, Pavir.2NG224400, Pavir.4NG216900, Pavir.4KG236600, Pavir.5NG073600, Pavir.6KG300100, Pavir.6KG189300, Pavir.5NG354700, Pavir.9KG279900, Pavir.8KG080600, Pavir.6KG415100, Pavir.7KG364100, Pavir.4NG189500,
Pavir.2KG236700, Pavir.6NG337300, Pavir.2KG355300, Pavir.9NG340800, Pavir.2NG236500, Pavir.5KG230400, Pavir.J260700, Pavir.J636600, Pavir.1KG018400, Pavir.2NG386600, Pavir.9NG387400, Pavir.9NG841200, Pavir.1KG101900, Pavir.7KG071600, Pavir.J237000, Pavir.6KG211100, Pavir.8KG398000, Pavir.2KG484700, Pavir.3KG338700, Pavir.8KG133100, Pavir.8KG318000, Pavir.5NG002500, Pavir.7NG076900, Pavir.8NG044100, Pavir.9KG599200,
Pavir.2KG031500, Pavir.5KG617100, Pavir.3NG114400, Pavir.4KG155500, Pavir.6KG051000, Pavir.9NG440900, Pavir.5KG117400, Pavir.5KG203000, Pavir.6KG179800, Pavir.5KG319500, Pavir.5KG258500, Pavir.6NG325300, Pavir.4NG297400, Pavir.4NG216100, Pavir.9KG201900, Pavir.6NG154000, Pavir.7KG352600, Pavir.1NG139000, Pavir.5NG420000, Pavir.2KG471300, Pavir.1KG527400, Pavir.8NG071500, Pavir.3NG134900, Pavir.8NG157700, Pavir.9KG603100,
Pavir.1NG258900, Pavir.3KG254100, Pavir.6NG029100, Pavir.5NG203000, Pavir.9KG267000, Pavir.3KG404300, Pavir.5NG614500, Pavir.3KG128200, Pavir.6NG238200, Pavir.3KG484700, Pavir.9NG578300, Pavir.6KG251800, Pavir.3NG308200, Pavir.9NG392700, Pavir.1NG481400, Pavir.5KG193800, Pavir.8NG060600, Pavir.2KG067200, Pavir.2KG431000, Pavir.2NG006300, Pavir.7KG090400, Pavir.7KG341100, Pavir.3KG049600, Pavir.9NG010700, Pavir.6KG143900,
Pavir.7NG104000, Pavir.7NG293700, Pavir.8NG005700, Pavir.1KG065900, Pavir.1NG037800, Pavir.3KG218000, Pavir.9NG246200, Pavir.6KG031200, Pavir.7NG125400, Pavir.5NG391700, Pavir.2NG600600, Pavir.6KG108300, Pavir.6KG059200, Pavir.2NG251200, Pavir.6KG210000, Pavir.3NG279200, Pavir.7NG417600, Pavir.4KG182600, Pavir.1KG435400, Pavir.9NG632100, Pavir.8NG101300, Pavir.2KG529500, Pavir.2NG004400, Pavir.6NG293700, Pavir.2KG309000,
Pavir.4KG337200, Pavir.7NG052900, Pavir.2NG463800, Pavir.2NG517200, Pavir.3KG347000, Pavir.3KG054200, Pavir.2NG652100, Pavir.3KG067700, Pavir.6NG128500, Pavir.8KG387000, Pavir.8KG291400, Pavir.3KG044000, Pavir.4KG192800, Pavir.2KG051200, Pavir.7KG082600, Pavir.9NG807400, Pavir.3KG085800, Pavir.7NG382800, Pavir.2KG328700, Pavir.J253800, Pavir.1KG503300, Pavir.6KG056400, Pavir.J640800, Pavir.J775000, Pavir.2KG342100,
Pavir.2NG351600, Pavir.9KG202400, Pavir.3NG021300, Pavir.8NG087300, Pavir.6KG203200, Pavir.7NG029100, Pavir.2KG027100, Pavir.1NG539800, Pavir.J773900, Pavir.9NG427700, Pavir.5KG586200, Pavir.9NG848100, Pavir.4NG186700, Pavir.2KG153800, Pavir.5KG265100, Pavir.2NG529300, Pavir.3KG484100, Pavir.3KG246400, Pavir.2KG075300, Pavir.2KG002600, Pavir.5KG094900, Pavir.7NG160500, Pavir.3NG251200, Pavir.J436000, Pavir.2KG401600,
Pavir.9KG555300, Pavir.8KG146900, Pavir.8KG360800, Pavir.7KG430700, Pavir.4NG042600, Pavir.1NG518900, Pavir.2NG649600, Pavir.J345200, Pavir.4KG159200, Pavir.4KG244900, Pavir.9NG819600, Pavir.1NG380300, Pavir.2KG158500, Pavir.2NG378600, Pavir.8KG050200, Pavir.J016400, Pavir.8KG351800, Pavir.6NG238000, Pavir.8KG344800, Pavir.8KG127300, Pavir.6KG297600, Pavir.5NG154900, Pavir.1NG093200, Pavir.1KG268000, Pavir.6NG088400,
Pavir.2KG280000, Pavir.8KG388800, Pavir.8NG178100, Pavir.6NG272700, Pavir.5KG127900, Pavir.5KG119600, Pavir.6NG129000, Pavir.5NG530500, Pavir.9KG163100, Pavir.8KG354300, Pavir.J672100, Pavir.9NG579800, Pavir.7KG327100, Pavir.9NG426900, Pavir.7NG142000, Pavir.2KG565200, Pavir.5KG369700, Pavir.1NG161100, Pavir.3NG246300, Pavir.9KG477200, Pavir.8NG002700, Pavir.6NG090600, Pavir.2NG032300, Pavir.1KG096300, Pavir.9NG252800,
Pavir.6KG261700, Pavir.6KG316600, Pavir.7KG401900, Pavir.4NG256600, Pavir.7NG288200, Pavir.6NG167100, Pavir.5NG452400, Pavir.9KG441900, Pavir.J168200, Pavir.2KG061500, Pavir.5NG595200, Pavir.6NG028500, Pavir.1KG278000, Pavir.2KG202000, Pavir.2KG017200, Pavir.3KG351500, Pavir.2NG576700, Pavir.1KG096900, Pavir.6NG066700, Pavir.1NG385600, Pavir.2NG473400, Pavir.7NG229500, Pavir.5KG443700, Pavir.4KG153400, Pavir.6NG042900,
Pavir.2NG567700, Pavir.J274800, Pavir.9KG275600, Pavir.9NG632600, Pavir.9NG539500, Pavir.6NG191000, Pavir.6KG068000, Pavir.1NG441600, Pavir.4KG247200, Pavir.8KG392300, Pavir.2NG332700, Pavir.6KG361100, Pavir.9NG546300, Pavir.7KG080200, Pavir.5KG444700, Pavir.5KG319100, Pavir.6NG009800, Pavir.9KG625000, Pavir.7KG069400, Pavir.8KG165600, Pavir.9NG804300, Pavir.9KG564700, Pavir.4NG085800, Pavir.7NG407800, Pavir.J373200,
Pavir.9NG548900, Pavir.3KG130800, Pavir.7NG140600, Pavir.6NG312800, Pavir.2KG320500, Pavir.3KG515800, Pavir.8KG269600, Pavir.3KG568800, Pavir.9NG787400, Pavir.6NG153600, Pavir.2NG225600, Pavir.8KG397100, Pavir.4NG290000, Pavir.9KG426400, Pavir.6NG164500, Pavir.4KG057600, Pavir.8KG330700, Pavir.9NG006500, Pavir.5NG642200, Pavir.8NG051800, Pavir.2NG597900, Pavir.4KG096400, Pavir.J565100, Pavir.9KG461800, Pavir.9KG112100,
Pavir.1KG210000, Pavir.2KG434000, Pavir.3KG241000, Pavir.8NG114800, Pavir.3NG113100, Pavir.4NG204700, Pavir.2KG261600, Pavir.4KG330200, Pavir.7KG122100, Pavir.6NG209100, Pavir.3KG479500, Pavir.5NG341900, Pavir.2NG450000, Pavir.6KG151200, Pavir.9NG542900, Pavir.7KG354900, Pavir.6KG163400, Pavir.6KG345100, Pavir.9NG255100, Pavir.8NG195500, Pavir.4KG324200, Pavir.9KG269300, Pavir.9NG323900, Pavir.4KG410100, Pavir.9KG587300,
Pavir.8KG150400, Pavir.7KG209600, Pavir.2NG157200, Pavir.1KG396100, Pavir.J095200, Pavir.5KG411100, Pavir.3NG065000, Pavir.J080300, Pavir.6NG184000, Pavir.8KG333000, Pavir.8NG339400, Pavir.8KG214700, Pavir.5KG309600, Pavir.J665000, Pavir.1KG360000, Pavir.1NG563400, Pavir.9KG273800, Pavir.6NG275900, Pavir.6KG412800, Pavir.9KG026500, Pavir.7NG016900, Pavir.2NG176900, Pavir.J408100, Pavir.J379500, Pavir.7KG417500,
Pavir.9KG183900, Pavir.3NG120800, Pavir.2NG005000, Pavir.2KG122600, Pavir.8KG354000, Pavir.9NG783500, Pavir.1KG516700, Pavir.J004600, Pavir.6NG099600, Pavir.5NG152600, Pavir.3KG472400, Pavir.3NG312500, Pavir.4NG167500, Pavir.2NG174900, Pavir.9KG214600, Pavir.2NG059700, Pavir.5KG354700, Pavir.4NG106800, Pavir.5NG311000, Pavir.2NG321600, Pavir.5NG031100, Pavir.5KG012400, Pavir.2KG200900, Pavir.8NG213900, Pavir.5KG431300,
Pavir.7KG007100, Pavir.7KG162200, Pavir.J732600, Pavir.J706300, Pavir.8NG311900, Pavir.3KG451300, Pavir.8NG128200, Pavir.2NG347800, Pavir.7KG180800, Pavir.7KG301200, Pavir.1NG185600, Pavir.6NG083400, Pavir.2NG331200, Pavir.J070100, Pavir.1NG488000, Pavir.5NG142700, Pavir.3NG025600, Pavir.3KG264000, Pavir.1NG009800, Pavir.6NG122800, Pavir.3NG058100, Pavir.6KG250700, Pavir.1KG374700, Pavir.3KG535500, Pavir.7KG200900,
Pavir.9KG591300, Pavir.8KG074600, Pavir.3KG469900, Pavir.6NG079700, Pavir.1KG124600, Pavir.3KG577500, Pavir.J245700, Pavir.6NG126600, Pavir.6NG369000, Pavir.6NG064100, Pavir.3NG218000, Pavir.9KG362300, Pavir.2NG078900, Pavir.3NG220500, Pavir.7NG023800, Pavir.5NG461000, Pavir.3NG323300, Pavir.8KG171400, Pavir.8NG198000, Pavir.J599100, Pavir.2NG626400, Pavir.7NG309600, Pavir.2NG383100, Pavir.1KG026000, Pavir.7NG253200,
Pavir.2NG582300, Pavir.7KG160400, Pavir.6KG080100, Pavir.8NG172300, Pavir.1KG366600, Pavir.J388100, Pavir.1NG363900, Pavir.1KG319900, Pavir.J711500, Pavir.2KG112400, Pavir.J418700, Pavir.7KG113300, Pavir.3KG362300, Pavir.3KG555900, Pavir.J487200, Pavir.3NG135900, Pavir.7NG196500, Pavir.9NG343300, Pavir.9NG166900, Pavir.1KG264900, Pavir.6KG102600, Pavir.6NG035900, Pavir.1KG189100, Pavir.1KG504100, Pavir.1KG549700,
Pavir.1KG020400, Pavir.9NG015900, Pavir.5NG109600, Pavir.9NG640800, Pavir.8NG281100, Pavir.1NG292700, Pavir.9KG157000, Pavir.5KG274900, Pavir.8NG297100, Pavir.7NG356700, Pavir.3KG510000, Pavir.J783600, Pavir.8NG198600, Pavir.9KG195600, Pavir.6KG342000, Pavir.J613100, Pavir.5NG040700, Pavir.2NG513000, Pavir.3KG366100, Pavir.9KG268000, Pavir.9KG545300, Pavir.1KG267700, Pavir.3NG069900, Pavir.4KG010300, Pavir.9KG572600,
Pavir.5NG445900, Pavir.2KG504400, Pavir.6NG210800, Pavir.2NG352100, Pavir.3NG186400, Pavir.5KG262200, Pavir.9KG308600, Pavir.8KG259800, Pavir.5KG477400, Pavir.2NG513800, Pavir.9NG793300, Pavir.J587800, Pavir.9KG065700, Pavir.4NG324400, Pavir.J309900, Pavir.4NG182700, Pavir.1KG182700, Pavir.9NG630900, Pavir.2NG247800, Pavir.2NG337800, Pavir.J006700, Pavir.9KG516100, Pavir.2NG619000, Pavir.9KG284400, Pavir.6NG279000,
Pavir.J176900, Pavir.9NG171700, Pavir.6NG012300, Pavir.3NG191200, Pavir.J112500, Pavir.2KG108200, Pavir.1KG028800, Pavir.4KG147400, Pavir.2KG161000, Pavir.5NG611600, Pavir.2NG012800, Pavir.1NG445200, Pavir.7KG031600, Pavir.7KG361800, Pavir.4NG169500, Pavir.5NG607400, Pavir.5KG418400, Pavir.1NG019600, Pavir.9NG357400, Pavir.5KG157200, Pavir.3NG210500, Pavir.2KG313900, Pavir.3KG089000, Pavir.6KG323800, Pavir.7NG098700,
Pavir.8KG272700, Pavir.8NG274100, Pavir.3KG340200, Pavir.1KG009100, Pavir.6KG266500, Pavir.3KG056400, Pavir.5NG442000, Pavir.2KG303800, Pavir.8NG105600, Pavir.6NG073600, Pavir.3KG382300, Pavir.3KG190100, Pavir.5NG636500, Pavir.4NG080700, Pavir.2NG052700, Pavir.J153000, Pavir.3NG083100, Pavir.3KG185900, Pavir.7NG179500, Pavir.8KG072400, Pavir.1KG399800, Pavir.9NG740300, Pavir.8NG168500, Pavir.5KG329200, Pavir.4NG136700,
Pavir.7KG069900, Pavir.7KG225800, Pavir.7NG151100, Pavir.8KG205800, Pavir.8KG065400, Pavir.5NG099800, Pavir.4NG141000, Pavir.4NG058100, Pavir.3NG258600, Pavir.9KG460900, Pavir.9NG034500, Pavir.6KG068200, Pavir.2KG217400, Pavir.6NG155100, Pavir.2NG103800, Pavir.5NG630300, Pavir.2KG588000, Pavir.5NG359300, Pavir.9KG064000, Pavir.5KG337500, Pavir.6KG248700, Pavir.9KG017000, Pavir.3NG185200, Pavir.9NG734200, Pavir.9NG302800,
Pavir.7KG053000, Pavir.5KG103100, Pavir.6KG393400, Pavir.3KG139600, Pavir.J706900, Pavir.5KG247500, Pavir.4KG255800, Pavir.4KG281300, Pavir.9KG427800, Pavir.4KG220000, Pavir.1NG463900, Pavir.4NG293300, Pavir.3NG146500, Pavir.8NG332700, Pavir.J597100, Pavir.1KG477200, Pavir.5NG235200, Pavir.5KG197200, Pavir.7KG064200, Pavir.2NG030500, Pavir.9NG794400, Pavir.3NG218800, Pavir.1NG135100, Pavir.2NG322100, Pavir.9KG648100,
Pavir.7KG402700, Pavir.5KG482000, Pavir.2NG508500, Pavir.7KG317300, Pavir.8KG062700, Pavir.5KG177000, Pavir.8KG023300, Pavir.9NG495700, Pavir.2NG537100, Pavir.1NG467400, Pavir.J573300, Pavir.5KG549100, Pavir.2KG496200, Pavir.5KG021400, Pavir.9KG010200, Pavir.9NG582100, Pavir.2KG593200, Pavir.3KG501800, Pavir.9NG228400, Pavir.6KG257400, Pavir.9NG603700, Pavir.5KG769800, Pavir.4NG170700, Pavir.6NG141200, Pavir.5KG167400,
Pavir.5KG565000, Pavir.9NG649700, Pavir.7NG175900, Pavir.9NG852300, Pavir.3KG056300, Pavir.1NG296700, Pavir.4KG086100, Pavir.9KG238400, Pavir.7NG381800, Pavir.8KG387400, Pavir.3KG043900, Pavir.8NG212900, Pavir.2NG110700, Pavir.5NG364400, Pavir.5KG543600, Pavir.1NG555100, Pavir.2NG175800, Pavir.9KG084900, Pavir.6KG262600, Pavir.7KG149000, Pavir.7NG424500, Pavir.8NG251600, Pavir.9NG154900, Pavir.J511300, Pavir.6NG301500,
Pavir.J134700, Pavir.3KG022500, Pavir.1KG296700, Pavir.1KG283400, Pavir.4NG247100, Pavir.8NG334700, Pavir.9KG540600, Pavir.1KG532900, Pavir.4NG150500, Pavir.4KG064700, Pavir.2KG396000, Pavir.9KG538600, Pavir.4NG166600, Pavir.8KG236600, Pavir.2NG023800, Pavir.3NG168000, Pavir.4KG270600, Pavir.2KG183800, Pavir.9NG727400, Pavir.2KG204700, Pavir.1KG075900, Pavir.9KG267100, Pavir.5NG347000, Pavir.8KG106800, Pavir.1NG375000,
Pavir.8NG188300, Pavir.6NG083500, Pavir.5KG083500, Pavir.7KG178400, Pavir.3NG320100, Pavir.7KG056300, Pavir.2NG566200, Pavir.7NG302400, Pavir.2KG380200, Pavir.8KG017800, Pavir.1KG268200, Pavir.J646400, Pavir.9NG117600, Pavir.2NG002300, Pavir.7KG147700, Pavir.7NG090200, Pavir.9NG640900, Pavir.9NG566300, Pavir.4KG100900, Pavir.2NG609700, Pavir.1NG093300, Pavir.5KG023200, Pavir.9NG760500, Pavir.5KG011800, Pavir.J331700,
Pavir.9KG455400, Pavir.7NG074600, Pavir.9NG628900, Pavir.3KG552800, Pavir.J564800, Pavir.7KG416300, Pavir.7NG426400, Pavir.2NG350900, Pavir.4KG329700, Pavir.J100900, Pavir.9KG367400, Pavir.J370200, Pavir.7NG163800, Pavir.J158500, Pavir.2KG248200, Pavir.5KG200100, Pavir.2NG289600, Pavir.7KG197200, Pavir.J707800, Pavir.9NG795100, Pavir.J419700, Pavir.1NG011900, Pavir.7KG357800, Pavir.2NG024500, Pavir.8KG209500,
Pavir.2NG584800, Pavir.3KG487200, Pavir.5KG242300, Pavir.5NG137400, Pavir.9KG269900, Pavir.7NG421100, Pavir.9KG147900, Pavir.5KG161600, Pavir.J547300, Pavir.7KG423200, Pavir.J770200, Pavir.1NG069200, Pavir.8NG310900, Pavir.6NG023600, Pavir.2KG281200, Pavir.2KG058400, Pavir.4NG257100, Pavir.2KG494600, Pavir.5KG711400, Pavir.2KG256800, Pavir.1KG320000, Pavir.9NG346700, Pavir.3NG071100, Pavir.4NG115200, Pavir.2NG409200,
Pavir.5NG262900, Pavir.3NG018900, Pavir.1KG179800, Pavir.7NG230500, Pavir.2NG134200, Pavir.7KG340600, Pavir.6NG000500, Pavir.4NG047200, Pavir.J176300, Pavir.J718600, Pavir.5NG512600, Pavir.2NG541500, Pavir.5NG301600, Pavir.2NG544600, Pavir.7NG138300, Pavir.9KG619400, Pavir.8NG350800, Pavir.2NG526900, Pavir.8KG228900, Pavir.J380900, Pavir.8NG265100, Pavir.8NG287100, Pavir.2KG372600, Pavir.1NG564400, Pavir.6KG383300,
Pavir.7KG162500, Pavir.9NG362000, Pavir.7NG376500, Pavir.8NG309400, Pavir.9NG723400, Pavir.2NG361900, Pavir.9NG248100, Pavir.4NG082400, Pavir.8NG130600, Pavir.9KG349600, Pavir.1KG006800, Pavir.9NG470400, Pavir.5NG274400, Pavir.9NG737600, Pavir.8KG016100, Pavir.6NG210500, Pavir.9NG753700, Pavir.8NG213100, Pavir.4KG118300, Pavir.6NG003800, Pavir.J719200, Pavir.7NG115000, Pavir.1KG517000, Pavir.5NG242100, Pavir.6NG167900,
Pavir.1NG055200, Pavir.8NG086900, Pavir.1KG327200, Pavir.8KG051600, Pavir.9NG369200, Pavir.7NG002000, Pavir.9NG186500, Pavir.7NG353900, Pavir.5NG081200, Pavir.4NG277300, Pavir.8KG363700, Pavir.5KG470800, Pavir.5NG371600, Pavir.1NG189000, Pavir.9KG316200, Pavir.7KG268600, Pavir.8NG206900, Pavir.6KG109700, Pavir.5NG524000, Pavir.2KG144300, Pavir.4NG018700, Pavir.6NG214100, Pavir.5KG775600, Pavir.9KG278300, Pavir.9KG058300,
Pavir.J559000, Pavir.5KG217500, Pavir.3NG192300, Pavir.9NG324200, Pavir.2NG191800, Pavir.1KG417200, Pavir.3KG084600, Pavir.8NG158900, Pavir.9KG369200, Pavir.8KG286400, Pavir.1NG277500, Pavir.8NG021300, Pavir.1KG389900, Pavir.5KG222600, Pavir.7NG388200, Pavir.3KG479600, Pavir.5NG169900, Pavir.7NG077200, Pavir.9KG370500, Pavir.2NG597800, Pavir.7NG185200, Pavir.6NG061700, Pavir.4NG101900, Pavir.2KG170600, Pavir.5NG362700,
Pavir.2KG418800, Pavir.2KG226300, Pavir.J521400, Pavir.2NG110100, Pavir.9KG499000, Pavir.J352200, Pavir.J167700, Pavir.2KG015900, Pavir.7KG321700, Pavir.8NG059400, Pavir.5KG692800, Pavir.5KG405000, Pavir.4KG225700, Pavir.4KG214200, Pavir.J360100, Pavir.6NG079000, Pavir.J635000, Pavir.5KG451300, Pavir.9NG708000, Pavir.3KG184300, Pavir.7KG339500, Pavir.3KG464500, Pavir.3NG327700, Pavir.6NG351000, Pavir.9NG303400,
Pavir.6NG082900, Pavir.1NG150500, Pavir.2NG554000, Pavir.9KG051000, Pavir.9NG560900, Pavir.3KG510400, Pavir.4KG144000, Pavir.3KG083000, Pavir.8KG161300, Pavir.J377500, Pavir.7NG039400, Pavir.9NG660300, Pavir.3KG278800, Pavir.3KG113600, Pavir.5KG139500, Pavir.4NG183800, Pavir.6KG118500, Pavir.4KG381200, Pavir.5KG555800, Pavir.4NG253900, Pavir.9KG325200, Pavir.2NG482800, Pavir.5KG239600, Pavir.1NG374000, Pavir.5NG074400,
Pavir.5KG079500, Pavir.8KG080700, Pavir.J314200, Pavir.9NG815600, Pavir.3NG326600, Pavir.J558100, Pavir.J268900, Pavir.5KG675400, Pavir.2NG584900, Pavir.2NG029200, Pavir.7NG097900, Pavir.9NG129200, Pavir.8NG014200, Pavir.5NG262800, Pavir.1NG485500, Pavir.3KG535700, Pavir.6KG338800, Pavir.1KG459300, Pavir.3KG192000, Pavir.3NG018500, Pavir.3KG514800, Pavir.8KG281800, Pavir.9NG789000, Pavir.5KG292200, Pavir.7KG393600,
Pavir.4KG153500, Pavir.4NG241600, Pavir.9NG411800, Pavir.3KG088300, Pavir.J598800, Pavir.9NG026900, Pavir.2NG011600, Pavir.7KG079800, Pavir.2NG587300, Pavir.8KG004800, Pavir.7KG418400, Pavir.9KG058000, Pavir.2KG020600, Pavir.9KG507700, Pavir.J579000, Pavir.9NG562600, Pavir.5KG300800, Pavir.9KG224400, Pavir.3KG512100, Pavir.7KG341600, Pavir.3KG153200, Pavir.7KG018800, Pavir.8NG032300, Pavir.9NG037600, Pavir.6KG346500,
Pavir.3KG285800, Pavir.2KG183000, Pavir.9KG364100, Pavir.1KG532000, Pavir.6NG078600, Pavir.1NG124900, Pavir.5NG377600, Pavir.J671200, Pavir.7NG065200, Pavir.6NG277000, Pavir.J185100, Pavir.5KG090800, Pavir.3NG316600, Pavir.1NG207500, Pavir.4KG011900, Pavir.8NG302900, Pavir.6KG396200, Pavir.7KG137700, Pavir.6KG326200, Pavir.1NG371900, Pavir.9NG378000, Pavir.8KG391800, Pavir.5NG167400, Pavir.7NG193300, Pavir.5KG759400,
Pavir.9NG794000, Pavir.4KG074100, Pavir.5NG538300, Pavir.9KG092700, Pavir.3NG270600, Pavir.5NG365000, Pavir.2KG148100, Pavir.1KG538100, Pavir.8NG270400, Pavir.8NG293100, Pavir.1KG354600, Pavir.3KG248400, Pavir.2KG346900, Pavir.J690700, Pavir.4NG044300, Pavir.9NG095900, Pavir.5KG022600, Pavir.9KG601800, Pavir.3KG238000, Pavir.2NG551600, Pavir.5KG649200, Pavir.1NG068300, Pavir.2NG474200, Pavir.9KG512400, Pavir.2KG012600,
Pavir.3NG309300, Pavir.3KG442000, Pavir.4KG316200, Pavir.3KG434500, Pavir.4KG348600, Pavir.9NG333600, Pavir.5KG636700, Pavir.9KG608400, Pavir.2NG076500, Pavir.8NG352700, Pavir.8KG352700, Pavir.9NG578800, Pavir.8KG101300, Pavir.9NG006600, Pavir.2NG274100, Pavir.4KG299300, Pavir.3KG357600, Pavir.4KG006300, Pavir.3KG100100, Pavir.6KG258100, Pavir.9KG512700, Pavir.9NG695100, Pavir.1NG252800, Pavir.5NG048400, Pavir.6KG394800,
Pavir.3NG090000, Pavir.3KG294800, Pavir.1NG010000, Pavir.1KG268100, Pavir.9NG730700, Pavir.6NG056500, Pavir.2KG167900, Pavir.J753900, Pavir.6KG364100, Pavir.4NG021100, Pavir.6NG028600, Pavir.6NG291800, Pavir.3KG128500, Pavir.1NG545300, Pavir.2NG570500, Pavir.3NG222100, Pavir.4KG326900, Pavir.9KG437500, Pavir.6NG068700, Pavir.3KG174400, Pavir.5NG416200, Pavir.7KG220400, Pavir.9NG496200, Pavir.1NG442700, Pavir.4NG113400,
Pavir.4KG376100, Pavir.2NG182600, Pavir.7NG181900, Pavir.9NG026400, Pavir.6NG361100, Pavir.1KG321800, Pavir.2KG018900, Pavir.3KG514700, Pavir.3NG247500, Pavir.5NG324700, Pavir.5KG061800, Pavir.9KG524700, Pavir.9KG273300, Pavir.6KG151800, Pavir.2KG159200, Pavir.8NG137300, Pavir.9NG131800, Pavir.6NG001700, Pavir.6KG174400, Pavir.4NG265800, Pavir.5KG198300, Pavir.6KG239500, Pavir.6KG294600, Pavir.5NG180300, Pavir.9KG015500,
Pavir.4KG106700, Pavir.2KG061600, Pavir.5KG331900, Pavir.8KG357500, Pavir.4KG010200, Pavir.2NG188400, Pavir.1NG175700, Pavir.6KG278300, Pavir.J750600, Pavir.2NG092700, Pavir.5KG450000, Pavir.6KG348100, Pavir.J007500, Pavir.2KG009100, Pavir.3KG225200, Pavir.2KG238200, Pavir.7KG405900, Pavir.J508000, Pavir.8KG330900, Pavir.8KG039200, Pavir.6NG140000, Pavir.6KG363700, Pavir.5NG332200, Pavir.J613700, Pavir.1KG107000

Regulon: Pavir.5NG011100 targets
